L-methionine biosynthesis via de novo pathway in Mucilaginibacter terrenus

Class: Amino-acid biosynthesis. Proteins placed by automatic annotation (unreviewed entries).

Sub-pathway: L-homocysteine from O-succinyl-L-homoserine
Step 1 of 1. Genes: metZ (DYU05_02460, A0A3E2NUG9)
  O-succinyl-L-homoserine + hydrogen sulfide = L-homocysteine + succinate [RHEA:27826]

Sub-pathway: L-homoserine from L-aspartate
Step 1 of 3: aspartate kinase (EC 2.7.2.4). Genes: DYU05_04575 (A0A3E2NV54), DYU05_07225 (A0A3E2NWZ3)
  L-aspartate + ATP = 4-phospho-L-aspartate + ADP [RHEA:23776]
Step 1 of 3: aspartate kinase (EC 2.7.2.4); homoserine dehydrogenase (EC 1.1.1.3). Genes: DYU05_11805 (A0A3E2NRA3)
  L-aspartate + ATP = 4-phospho-L-aspartate + ADP [RHEA:23776]
  L-homoserine + NAD(+) = L-aspartate 4-semialdehyde + NADH + H(+) [RHEA:15757]
  L-homoserine + NADP(+) = L-aspartate 4-semialdehyde + NADPH + H(+) [RHEA:15761]
Step 2 of 3: aspartate-semialdehyde dehydrogenase (EC 1.2.1.11). Genes: asd (DYU05_17460, A0A3E2NKV0)
  L-aspartate 4-semialdehyde + phosphate + NADP(+) = 4-phospho-L-aspartate + NADPH + H(+) [RHEA:24284]
Step 3 of 3: homoserine dehydrogenase (EC 1.1.1.3). Genes: DYU05_03635 (A0A3E2NUN7)
  L-homoserine + NADP(+) = L-aspartate 4-semialdehyde + NADPH + H(+) [RHEA:15761]

Sub-pathway: L-methionine from L-homocysteine (MetH route)
Step 1 of 1: methionine synthase (EC 2.1.1.13). Genes: DYU05_13705 (A0A3E2NRH7)
  (6S)-5-methyl-5,6,7,8-tetrahydrofolate + L-homocysteine = (6S)-5,6,7,8-tetrahydrofolate + L-methionine [RHEA:11172]

Sub-pathway: O-acetyl-L-homoserine from L-homoserine
Step 1 of 1: homoserine O-acetyltransferase (EC 2.3.1.31). Genes: metX (DYU05_03640, A0A3E2NYR5)
  L-homoserine + acetyl-CoA = O-acetyl-L-homoserine + CoA [RHEA:13701]
